Protein homeostasis > proteolysis > metallopeptidase activities > FtsH endopeptidase activities > FtsH mitochondrial protease complexes > FtsH3/10 matrix-AAA protease heterodimers
Oropetium thomaeum, MapMan bin assignment (PLAZA 5.0)

Identifier: 19.4.5.8.1.2
Parent bin: Protein homeostasis > proteolysis > metallopeptidase activities > FtsH endopeptidase activities > FtsH mitochondrial protease complexes
Child terms with annotated genes: Protein homeostasis > proteolysis > metallopeptidase activities > FtsH endopeptidase activities > FtsH mitochondrial protease complexes > FtsH3/10 matrix-AAA protease heterodimers > component Fts3/10 (2); Protein homeostasis > proteolysis > metallopeptidase activities > FtsH endopeptidase activities > FtsH mitochondrial protease complexes > FtsH3/10 matrix-AAA protease heterodimers > component prohibitin (1)

Protein homeostasis > proteolysis > metallopeptidase activities > FtsH endopeptidase activities > FtsH mitochondrial protease complexes > FtsH3/10 matrix-AAA protease heterodimers > component Fts3/10 (2):
Ot_Chr3_g18855, Ot_Chr5_g04893

Protein homeostasis > proteolysis > metallopeptidase activities > FtsH endopeptidase activities > FtsH mitochondrial protease complexes > FtsH3/10 matrix-AAA protease heterodimers > component prohibitin (1):
Ot_Chr6_g22696
